Organism: Myxococcus llanfairpwllgwyngyllgogerychwyrndrobwllllantysiliogogogochensis. Proteins placed by automatic annotation (unreviewed entries).

Sub-pathway: D-alanine from L-alanine
Step 1 of 1: alanine racemase (EC 5.1.1.1). Genes: alr (FJV41_12065, A0A540X390)
  L-alanine = D-alanine [RHEA:20249]

Pathway: D-alanine biosynthesis (amino-acid biosynthesis) in Myxococcus llanfairpwllgwyngyllgogerychwyrndrobwllllantysiliogogogochensis.
